Pathway: Sphingolipid metabolism - Alloacidobacterium dinghuense
KEGG pathway adin00600
Organism: Alloacidobacterium dinghuense (Prokaryotes > Bacteria > Acidobacteriota > Alloacidobacterium)
Derived from the reference map by orthology, which does not show that the pathway is active here.
Class: Metabolism > Lipid metabolism

Reactions
N-Acylsphingosine => Glucosylceramide. UDP-glucose + N-Acylsphingosine <=> UDP + Glucosylceramide (R01497, EC 2.4.1.80). Catalysed by ceramide glucosyltransferase: hpnI (H7849_20685), H7849_25090.
Digalactosylceramide => Galactosylceramide. Digalactosylceramide + H2O <=> Galactosylceramide + D-Galactose (R04019, EC 3.2.1.22). Catalysed by alpha-galactosidase: H7849_25290, H7849_26260, H7849_08025, H7849_08750, H7849_08775.
Glucosylceramide => N-Acylsphingosine. Glucosylceramide + H2O <=> D-Glucose + N-Acylsphingosine (R01498, EC 3.2.1.45). Catalysed by glucosylceramidase: H7849_17655; non-lysosomal glucosylceramidase: H7849_04560.
Lactosylceramide => Glucosylceramide. Lactosylceramide + H2O <=> Glucosylceramide + D-Galactose (R03355, EC 3.2.1.23). Catalysed by beta-galactosidase: H7849_25260, H7849_06455.
Gangliotriaosylceramide-II3 sulfate => Lactosylceramide sulfate. Gangliotriaosylceramide-II3 sulfate + H2O <=> Lactosylceramide sulfate + N-Acetyl-D-galactosamine (R12963, EC 3.2.1.52). Catalysed by hexosaminidase: H7849_10905, H7849_11385.
Globoside => alpha-D-Galactosyl-(1->4)-beta-D-galactosyl-(1->4)-beta-D-glucosyl-(1<->1)-ceramide. alpha-D-Galactosyl-(1->4)-beta-D-galactosyl-(1->4)-beta-D-glucosyl-(1<->1)-ceramide + N-Acetyl-D-galactosamine <=> Globoside + H2O (R04184, EC 3.2.1.52). Catalysed by hexosaminidase: H7849_10905, H7849_11385.
alpha-D-Galactosyl-(1->4)-beta-D-galactosyl-(1->4)-beta-D-glucosyl-(1<->1)-ceramide => Lactosylceramide. alpha-D-Galactosyl-(1->4)-beta-D-galactosyl-(1->4)-beta-D-glucosyl-(1<->1)-ceramide + H2O <=> D-Galactose + Lactosylceramide (R03618, EC 3.2.1.22). Catalysed by alpha-galactosidase: H7849_25290, H7849_26260, H7849_08025, H7849_08750, H7849_08775.
N-Acetyl-D-galactosaminyl-(N-acetylneuraminyl)-D-galactosyl-D-glucosylceramide => GM3. N-Acetyl-D-galactosaminyl-(N-acetylneuraminyl)-D-galactosyl-D-glucosylceramide + H2O <=> GM3 + N-Acetyl-D-galactosamine (R04586, EC 3.2.1.52). Catalysed by hexosaminidase: H7849_10905, H7849_11385.
GA2 => Lactosylceramide. GA2 + H2O <=> Lactosylceramide + N-Acetyl-D-galactosamine (R03492, EC 3.2.1.52). Catalysed by hexosaminidase: H7849_10905, H7849_11385.
D-Glucosylsphingosine => Sphingosine. D-Glucosylsphingosine + H2O <=> D-Glucose + Sphingosine (R13178, EC 3.2.1.45). Catalysed by glucosylceramidase: H7849_17655; non-lysosomal glucosylceramidase: H7849_04560.
